alpha-Linolenic acid metabolism - Pseudomonas kielensis
KEGG pathway pkj00592
Organism: Pseudomonas kielensis (Prokaryotes > Bacteria > other Gammaproteobacteria > Pseudomonas)
The steps and any description are KEGG's general ones. This genome's genes are matched to them by orthology.
Class: Metabolism > Lipid metabolism

[Reactions]
  3-Oxo-OPC8-CoA => OPC6-CoA. OPC6-CoA + Acetyl-CoA <=> CoA + 3-Oxo-OPC8-CoA (R07891, EC 2.3.1.16). Catalysed by acetyl-CoA acyltransferase: Q1W70_17800, fadA (Q1W70_19430), Q1W70_26480.
  3-Oxo-OPC6-CoA => OPC4-CoA. OPC4-CoA + Acetyl-CoA <=> CoA + 3-Oxo-OPC6-CoA (R07895, EC 2.3.1.16). Catalysed by acetyl-CoA acyltransferase: Q1W70_17800, fadA, Q1W70_26480.
  3-Oxo-OPC4-CoA => (+)-7-Isojasmonic acid CoA. (+)-7-Isojasmonic acid CoA + Acetyl-CoA <=> CoA + 3-Oxo-OPC4-CoA (R07899, EC 2.3.1.16). Catalysed by acetyl-CoA acyltransferase: Q1W70_17800, fadA, Q1W70_26480.
